Organism: Sulfobacillus acidophilus TPY, genome GCA_000219855.1 (Clostridia); 12 of 21 orthologous groups of one pathway present.

- TufA, Translation elongation factor EF-Tu, a GTPase (COG0050): TPY_0321 (AEJ38523.1, 400 aa)
- Pth, Peptidyl-tRNA hydrolase (COG0193; EC 3.1.1.29): TPY_0196 (AEJ38411.1, 182 aa)
  an N-acyl-L-alpha-aminoacyl-tRNA + H2O = an N-acyl-L-amino acid + a tRNA + H(+)
- PrfA, Protein chain release factor RF1 (COG0216): TPY_0796 (AEJ38991.1, 375 aa)
- Efp, Translation elongation factor P (EF-P)/translation initiation factor 5A (eIF-5A) (COG0231): TPY_3308 (AEJ41460.1, 185 aa)
- Tsf, Translation elongation factor EF-Ts (COG0264): TPY_1717 (AEJ39898.1, 203 aa)
- InfC, Translation initiation factor IF-3 (COG0290): TPY_3545 (AEJ41697.1, 143 aa)
- InfA, Translation initiation factor IF-1 (COG0361): TPY_0346 (AEJ38548.1, 72 aa)
- FusA, Translation elongation factor EF-G, a GTPase (COG0480): TPY_0320 (AEJ38522.1, 691 aa)
- InfB, Translation initiation factor IF-2, a GTPase (COG0532): TPY_1702 (AEJ39882.1, 839 aa)
- PrfB, Protein chain release factor PrfB (COG1186): TPY_0827 (AEJ39022.1, 337 aa)
- SelB, Selenocysteine-specific translation elongation factor SelB (COG3276): TPY_3383 (AEJ41535.1, 626 aa)
- PrfC, Peptide chain release factor RF-3 (COG4108): TPY_1800 (AEJ39980.1, 525 aa)
Not found in this genome: SUI1 (COG0023), SUI2 (COG1093), GCD2 (COG1184), eRF1 (COG1503), GCD7 (COG1601), TIF6 (COG1976), EFB1 (COG2092), TEF1 (COG5256), GCD11 (COG5257)

Pathway or system: Translation factors.
